5-phospho-alpha-D-ribose 1-diphosphate biosynthesis in Prodigiosinella confusarubida

Class: Metabolic intermediate biosynthesis. Proteins placed by automatic annotation (unreviewed entries).

Sub-pathway: 5-phospho-alpha-D-ribose 1-diphosphate from D-ribose 5-phosphate (route I)
Step 1 of 1: ribose-phosphate diphosphokinase (EC 2.7.6.1). Genes: prs (Ser39006_013310, A0A2I5TKC1)
  D-ribose 5-phosphate + ATP = 5-phospho-alpha-D-ribose 1-diphosphate + AMP + H(+) [RHEA:15609]

Sub-pathway: 5-phospho-alpha-D-ribose 1-diphosphate from D-ribose 5-phosphate (route II)
Step 3 of 3: ribose 1,5-bisphosphate phosphokinase (EC 2.7.4.23). Genes: phnN (Ser39006_017180, A0A2I5TMC0)
  alpha-D-ribose 1,5-bisphosphate + ATP = 5-phospho-alpha-D-ribose 1-diphosphate + ADP [RHEA:20109]

Not placed at a step:
Member: phosphopentomutase (EC 5.4.2.7). Genes: deoB (Ser39006_021905, A0A2I5TPQ8)
  2-deoxy-alpha-D-ribose 1-phosphate = 2-deoxy-D-ribose 5-phosphate [RHEA:27658]
  alpha-D-ribose 1-phosphate = D-ribose 5-phosphate [RHEA:18793]
